EMBL GEMs Paenibacillus yonginensis DCY84: Amino acids and related molecules
Organism: Paenibacillus yonginensis DCY84
17 reactions and 16 genes.
The model file names no subsystems; reactions are grouped by the subsystem or pathway that their identifiers have in BiGG, VMH, KEGG or MetaCyc, so a group may be only a fragment of its pathway.

1. Acetylornithine deacetylase (ACODA_1), EC 3.5.1.14, 3.5.1.16
   N2-Acetyl-L-ornithine + H2O -> Acetate + L Ornithine  (cytosol)
   Genes: WP_068700415.1

2. N6 acetyl LL 2 6 diaminoheptanedioate amidohydrolase (ADPDA)
   H2O + N6 Acetyl LL 2 6 diaminopimelate <-> LL-2,6-Diaminoheptanedioate + Acetate  (cytosol)
   Genes: WP_068699526.1

3. Ornithine carbamoyltransferase (OCBT_1), EC 2.1.3.3
   Carbamoyl phosphate + L Ornithine <-> L-Citrulline + H+ + Phosphate  (cytosol)
   Genes: WP_099093104.1

4. Ornithine transacetylase (ORNTAC_1), EC 2.3.1.35
   N2-Acetyl-L-ornithine + L-Glutamate <-> N-Acetyl-L-glutamate + L Ornithine  (cytosol)
   Genes: WP_068698390.1

5. Tetrahydrodipicolinate acetyltransferase (APATi), EC 2.3.1.-, 2.3.1.89
   Acetyl-CoA + H2O + 2,3,4,5-Tetrahydrodipicolinate -> Coenzyme A + N Acetyl L 2 amino 6 oxopimelate  (cytosol)
   Genes: WP_068699525.1

6. Acetyl L L diaminopimelate aminotransferase (APTA1i)
   L-Glutamate + N Acetyl L 2 amino 6 oxopimelate -> 2-Oxoglutarate + N6 Acetyl LL 2 6 diaminopimelate  (cytosol)
   Genes: WP_068699530.1

7. Dihydroxy acid dehydratase  2 3 dihydroxy 3 methylpentanoate (DHAD3)
   (R)-2,3-Dihydroxy-3-methylpentanoate -> H2O + R 2 Oxo 3 methylpentanoate  (cytosol)
   Genes: WP_068700652.1

8. Isoleucine dehydrogenase (ILEDHr), EC 1.4.1.20, 1.4.1.9
   H2O + L-Isoleucine + Nicotinamide adenine dinucleotide <-> H+ + Nicotinamide adenine dinucleotide - reduced + Ammonium + R 2 Oxo 3 methylpentanoate  (cytosol)
   Genes: WP_068699132.1

9. Imidazole glycerol 3 phosphate synthase (IG3PS_1), EC 2.4.2.-, 4.1.3.-, 4.3.2.
   L-Glutamine + 5-[(5-phospho-1-deoxyribulos-1-ylamino)methylideneamino]-1-(5-phosphoribosyl)imidazole-4-carboxamide -> 5-Amino-1-(5-Phospho-D-ribosyl)imidazole-4-carboxamide + D-erythro-1-(Imidazol-4-yl)glycerol 3-phosphate + L-Glutamate + 2 H+  (cytosol)
   Genes: WP_068698784.1

10. Imidazoleglycerol phosphate dehydratase (IGPDH_1), EC 4.2.1.19
   D-erythro-1-(Imidazol-4-yl)glycerol 3-phosphate + H+ -> H2O + 3-(Imidazol-4-yl)-2-oxopropyl phosphate  (cytosol)
   Genes: WP_068700833.1

11. Histidinol phosphate transaminase (HSTPTr), EC 2.6.1.9
   L-Glutamate + 3-(Imidazol-4-yl)-2-oxopropyl phosphate -> 2-Oxoglutarate + H+ + L-Histidinol phosphate  (cytosol)
   Genes: WP_068695913.1 or WP_068698789.1

12. Phosphoribosyl AMP cyclohydrolase (PRAMPC_1), EC 3.5.4.19
   H+ + H2O + 1-(5-Phosphoribosyl)-AMP -> 1-(5-Phosphoribosyl)-5-[(5-phosphoribosylamino)methylideneamino]imidazole-4-carboxamide  (cytosol)
   Genes: WP_068698783.1

13. 5 deoxyribos 5 ylhomocysteinase (RHCYS), EC 4.4.1.21
   H2O + S-Ribosyl-L-homocysteine -> L-Homocysteine + D-Ribose  (cytosol)

14. O succinylhomoserine lyase  methanethiol (SHSL3), EC 4.2.99.9
   O-Succinyl-L-homoserine + Methanethiol -> H+ + L-Methionine + Succinate  (cytosol)
   Genes: WP_068694193.1

15. L methionine S oxide reductase  H2O2 (METSR_S2)
   Hydrogen peroxide + L-Methionine -> H2O + L Methionine S oxide  (cytosol)
   Genes: WP_068696168.1

16. L methionine S oxide reductase  trdrd (METSR_S1), EC 1.8.4.13, 1.8.4.14
   Reduced thioredoxin + L Methionine S oxide -> H2O + L-Methionine + Oxidized thioredoxin  (cytosol)
   Genes: WP_068696168.1

17. Tryptophanase  L cysteine (TRPAS1), EC 4.4.1.1, 4.4.1.28, 4.4.1.8
   L-Cysteine + H2O -> H+ + Hydrogen sulfide + Ammonium + Pyruvate  (cytosol)
   Genes: WP_068694195.1